Pathway: Viral life cycle - HIV-1 - Halopseudomonas maritima
KEGG pathway harr03250
Organism: Halopseudomonas maritima (Prokaryotes > Bacteria > other Gammaproteobacteria > Halopseudomonas)
Derived from the reference map by orthology, which does not show that the pathway is active here.
Class: Genetic Information Processing > Information processing in viruses

## Genes
HV822_01475: peptidylprolyl isomerase [K03767; EC 5.2.1.8]
